Organism: Manihot esculenta
Source: MapMan bin assignment (MapMan store resource 540)

Factor (2):
- LOC110621757 (protein CIA1)
- LOC110622125 (protein CIA1)

Carrier protein (3):
- LOC110601252 (protein AE7-like 1)
- LOC110609938 (protein AE7-like 1)
- manes.03g078200

Factor (1):
- LOC110626547 (MMS19 nucleotide excision repair protein homolog)

Factor (1):
- manes.09g079100

MapMan bin: Coenzyme metabolism > iron-sulfur cluster assembly machinery > cytosolic CIA system > transfer phase
Identifier: 7.11.3.2
Parent bin: Coenzyme metabolism > iron-sulfur cluster assembly machinery > cytosolic CIA system
Child terms with annotated genes: Coenzyme metabolism > iron-sulfur cluster assembly machinery > cytosolic CIA system > transfer phase > assembly factor (CIA1) (2); Coenzyme metabolism > iron-sulfur cluster assembly machinery > cytosolic CIA system > transfer phase > carrier protein (CIA2/AE7) (3); Coenzyme metabolism > iron-sulfur cluster assembly machinery > cytosolic CIA system > transfer phase > assembly factor (MMS19) (1); Coenzyme metabolism > iron-sulfur cluster assembly machinery > cytosolic CIA system > transfer phase > assembly factor (NAR1) (1)
